Pyruvate metabolism - Alistipes sp. dk3624
KEGG pathway ald00620
Organism: Alistipes sp. dk3624 (Prokaryotes > Bacteria > Bacteroidota > Alistipes)
Derived from the reference map by orthology, which does not show that the pathway is active here.
Class: Metabolism > Carbohydrate metabolism

Pyruvate oxidation, pyruvate => acetyl-CoA (module M00307, complete in this genome)
(1) Pyruvate + Thiamin diphosphate => 2-(alpha-Hydroxyethyl)thiamine diphosphate. Reaction R00014. No gene is listed for this step.
(2) 2-(alpha-Hydroxyethyl)thiamine diphosphate + Enzyme N6-(lipoyl)lysine => [Dihydrolipoyllysine-residue acetyltransferase] S-acetyldihydrolipoyllysine + Thiamin diphosphate. Reaction R03270. No gene is listed for this step.
(3) [Dihydrolipoyllysine-residue acetyltransferase] S-acetyldihydrolipoyllysine <=> Acetyl-CoA + Enzyme N6-(dihydrolipoyl)lysine. Acetyl-CoA + Enzyme N6-(dihydrolipoyl)lysine <=> CoA + [Dihydrolipoyllysine-residue acetyltransferase] S-acetyldihydrolipoyllysine (R02569, EC 2.3.1.12). Catalysed by pyruvate dehydrogenase E2 component (dihydrolipoyllysine-residue acetyltransferase): GFH31_11515.
* Alternative to steps 1-3: Pyruvate => Acetyl-CoA. Pyruvate + CoA + NAD+ <=> Acetyl-CoA + CO2 + NADH + H+ (R00209, EC 1.2.1.104). Catalysed by dihydrolipoyl dehydrogenase: lpdA (GFH31_11510); pyruvate dehydrogenase E2 component (dihydrolipoyllysine-residue acetyltransferase): GFH31_11515. Alternatively: 2 Reduced ferredoxin + Acetyl-CoA + CO2 + 2 H+ <=> 2 Oxidized ferredoxin + Pyruvate + CoA (R01196, EC 1.2.7.1, 1.2.7.11). Catalysed by 2-oxoglutarate/2-oxoacid ferredoxin oxidoreductase subunit alpha: vorB (GFH31_02200); 2-oxoglutarate/2-oxoacid ferredoxin oxidoreductase subunit beta: GFH31_02195; pyruvate-ferredoxin/flavodoxin oxidoreductase: nifJ (GFH31_05935). Alternatively: Pyruvate + CoA + Oxidized flavodoxin <=> Acetyl-CoA + CO2 + Reduced flavodoxin (R10866, EC 1.2.8.1). Catalysed by pyruvate-ferredoxin/flavodoxin oxidoreductase: nifJ.
(4) Enzyme N6-(dihydrolipoyl)lysine <=> Enzyme N6-(lipoyl)lysine. Enzyme N6-(dihydrolipoyl)lysine + NAD+ <=> Enzyme N6-(lipoyl)lysine + NADH + H+ (R07618, EC 1.8.1.4). Catalysed by dihydrolipoyl dehydrogenase: lpdA.

Phosphate acetyltransferase-acetate kinase pathway, acetyl-CoA => acetate (module M00579, complete in this genome)
(1) Acetyl-CoA <=> Acetyl phosphate. Acetyl-CoA + Orthophosphate <=> CoA + Acetyl phosphate (R00230, EC 2.3.1.8). Catalysed by phosphate acetyltransferase: pta (GFH31_00725).
(2) Acetyl phosphate <=> Acetate. ATP + Acetate <=> ADP + Acetyl phosphate (R00315, EC 2.7.2.1). Catalysed by acetate kinase: GFH31_00730.

CAM (Crassulacean acid metabolism), light (module M00169, complete in this genome)
(1) (S)-Malate <=> Pyruvate + CO2. (S)-Malate + NADP+ <=> Pyruvate + CO2 + NADPH + H+ (R00216, EC 1.1.1.40). Catalysed by malate dehydrogenase (oxaloacetate-decarboxylating)(NADP+): GFH31_07475.
(2) Pyruvate <=> Phosphoenolpyruvate. ATP + Pyruvate + Orthophosphate <=> AMP + Phosphoenolpyruvate + Diphosphate (R00206, EC 2.7.9.1). Catalysed by pyruvate, orthophosphate dikinase: GFH31_07605.

Further reactions
* Oxaloacetate <=> (S)-Malate. (S)-Malate + NAD+ <=> Oxaloacetate + NADH + H+ (R00342, EC 1.1.1.37). Catalysed by malate dehydrogenase: mdh (GFH31_08390), GFH31_01755.
* Phosphoenolpyruvate => Pyruvate. ATP + Pyruvate <=> ADP + Phosphoenolpyruvate (R00200, EC 2.7.1.40). Catalysed by pyruvate kinase: pyk (GFH31_00765).
* Pyruvate => Oxaloacetate. ATP + Pyruvate + HCO3- <=> ADP + Orthophosphate + Oxaloacetate (R00344, EC 6.4.1.1). Catalysed by pyruvate carboxylase subunit B: GFH31_09215.
* Acetyl-CoA => Malonyl-CoA. ATP + Acetyl-CoA + HCO3- <=> ADP + Orthophosphate + Malonyl-CoA (R00742, EC 6.4.1.2). Catalysed by acetyl-CoA carboxylase, biotin carboxylase subunit: accC (GFH31_02655).
* Acetyl-CoA => alpha-Isopropylmalate. alpha-Isopropylmalate + CoA <=> Acetyl-CoA + 3-Methyl-2-oxobutanoic acid + H2O (R01213, EC 2.3.3.13). Catalysed by 2-isopropylmalate synthase: GFH31_12620.
* (R)-Lactate <=> Pyruvate. (R)-Lactate + NAD+ <=> Pyruvate + NADH + H+ (R00704, EC 1.1.1.28). Catalysed by D-lactate dehydrogenase: GFH31_06490.
* Oxaloacetate <=> Phosphoenolpyruvate. ATP + Oxaloacetate <=> ADP + Phosphoenolpyruvate + CO2 (R00341, EC 4.1.1.49). Catalysed by phosphoenolpyruvate carboxykinase (ATP): pckA (GFH31_07330).
* Phosphoenolpyruvate => Pyruvate. Nucleoside triphosphate + Pyruvate <=> NDP + Phosphoenolpyruvate (R02320, EC 2.7.1.40). Catalysed by pyruvate kinase: pyk.
* (S)-Malate <=> Fumarate. (S)-Malate <=> Fumarate + H2O (R01082, EC 4.2.1.2). Catalysed by fumarate hydratase, class I: GFH31_10925.
* Acetaldehyde <=> Acetate. Acetaldehyde + NAD+ + H2O <=> Acetate + NADH + H+ (R00710, EC 1.2.1.3). Catalysed by aldehyde dehydrogenase (NAD+): GFH31_04605.
* (R)-S-Lactoylglutathione => (R)-Lactate. (R)-S-Lactoylglutathione + H2O <=> Glutathione + (R)-Lactate (R01736, EC 3.1.2.6). Catalysed by hydroxyacylglutathione hydrolase: GFH31_11605.
* (R)-S-Lactoylglutathione <=> Methylglyoxal. (R)-S-Lactoylglutathione <=> Glutathione + Methylglyoxal (R02530, EC 4.4.1.5). Catalysed by lactoylglutathione lyase: GFH31_02270.

Modules complete in this genome
* Phosphate acetyltransferase-acetate kinase pathway, acetyl-CoA => acetate (M00579)
* Pyruvate oxidation, pyruvate => acetyl-CoA (M00307)
* CAM (Crassulacean acid metabolism), light (M00169)
